Pathway: Ubiquinone and other terpenoid-quinone biosynthesis - Pseudomonas avellanae
KEGG pathway pavl00130
Organism: Pseudomonas avellanae (Prokaryotes > Bacteria > other Gammaproteobacteria > Pseudomonas)
Derived from the reference map by orthology, which does not show that the pathway is active here.
Class: Metabolism > Metabolism of cofactors and vitamins

[Ubiquinone biosynthesis, prokaryotes, chorismate (+ polyprenyl-PP) => ubiquinol (module M00117, complete in this genome)]
(1) Chorismate <=> 4-Hydroxybenzoate. 4-Hydroxybenzoate + Pyruvate <=> Chorismate (R01302, EC 4.1.3.40). Catalysed by chorismate lyase: BKM03_29350.
(2) 4-Hydroxybenzoate + all-trans-Polyprenyl diphosphate => 4-Hydroxy-3-polyprenylbenzoate. all-trans-Polyprenyl diphosphate + 4-Hydroxybenzoate <=> 4-Hydroxy-3-polyprenylbenzoate + Diphosphate (R05000, EC 2.5.1.39). Catalysed by 4-hydroxybenzoate polyprenyltransferase: ubiA (BKM03_29355).
(3) 4-Hydroxy-3-polyprenylbenzoate => 2-Polyprenylphenol. 2-Polyprenylphenol + CO2 <=> 4-Hydroxy-3-polyprenylbenzoate (R04985, EC 4.1.1.98). Catalysed by 4-hydroxy-3-polyprenylbenzoate decarboxylase: BKM03_27575; flavin prenyltransferase: BKM03_04200.
(4) 2-Polyprenylphenol => 2-Polyprenyl-6-hydroxyphenol. 2-Polyprenylphenol + NADPH + H+ + Oxygen <=> 2-Polyprenyl-6-hydroxyphenol + NADP+ + H2O (R08768, EC 1.14.13.240). Catalysed by 2-polyprenylphenol 6-hydroxylase: BKM03_27470.
(5) 2-Polyprenyl-6-hydroxyphenol => 2-Polyprenyl-6-methoxyphenol. 2-Polyprenyl-6-hydroxyphenol + S-Adenosyl-L-methionine <=> 2-Polyprenyl-6-methoxyphenol + S-Adenosyl-L-homocysteine (R08769, EC 2.1.1.222). Catalysed by 2-polyprenyl-6-hydroxyphenyl methylase / 3-demethylubiquinone-9 3-methyltransferase: BKM03_21035.
(6) 2-Polyprenyl-6-methoxyphenol => 2-Methoxy-6-all-trans-polyprenyl-1,4-benzoquinol. 2-Polyprenyl-6-methoxyphenol + Oxygen <=> 2-Methoxy-6-all-trans-polyprenyl-1,4-benzoquinol + H2O (R12658, EC 1.14.13.-). Catalysed by 2-octaprenyl-6-methoxyphenol hydroxylase: BKM03_27475.
(7) 2-Methoxy-6-all-trans-polyprenyl-1,4-benzoquinol => 5-Methoxy-2-methyl-3-(all-trans-polyprenyl)benzene-1,4-diol. S-Adenosyl-L-methionine + 2-Methoxy-6-all-trans-polyprenyl-1,4-benzoquinol <=> S-Adenosyl-L-homocysteine + 5-Methoxy-2-methyl-3-(all-trans-polyprenyl)benzene-1,4-diol (R09737, EC 2.1.1.201). Catalysed by demethylmenaquinone methyltransferase / 2-methoxy-6-polyprenyl-1,4-benzoquinol methylase: BKM03_27090.
(8) 5-Methoxy-2-methyl-3-(all-trans-polyprenyl)benzene-1,4-diol => 3-Demethylubiquinol. 5-Methoxy-2-methyl-3-(all-trans-polyprenyl)benzene-1,4-diol + Reduced acceptor + Oxygen <=> 3-Demethylubiquinol + Acceptor + H2O (R12067, EC 1.14.99.60). Catalysed by 3-demethoxyubiquinol 3-hydroxylase: BKM03_03360.
(9) 3-Demethylubiquinol => Ubiquinol. S-Adenosyl-L-methionine + 3-Demethylubiquinol <=> S-Adenosyl-L-homocysteine + Ubiquinol (R12657, EC 2.1.1.64). Catalysed by 2-polyprenyl-6-hydroxyphenyl methylase / 3-demethylubiquinone-9 3-methyltransferase: BKM03_21035.

[Further reactions]
  Chorismate <=> Isochorismate (R01717, EC 5.4.4.2). Catalysed by salicylate biosynthesis isochorismate synthase: BKM03_16405.
  1,4-Dihydroxy-2-naphthoyl-CoA => 1,4-Dihydroxy-2-naphthoate. 1,4-Dihydroxy-2-naphthoyl-CoA + H2O <=> 1,4-Dihydroxy-2-naphthoate + CoA (R07262, EC 3.1.2.28). Catalysed by 1,4-dihydroxy-2-naphthoyl-CoA hydrolase: BKM03_18190.
  Demethylmenaquinol => Menaquinol. Demethylmenaquinol + S-Adenosyl-L-methionine <=> Menaquinol + S-Adenosyl-L-homocysteine (R09736, EC 2.1.1.163). Catalysed by demethylmenaquinone methyltransferase / 2-methoxy-6-polyprenyl-1,4-benzoquinol methylase: BKM03_27090.
  Phylloquinone => Phylloquinol. Phylloquinone + NADH + H+ <=> Phylloquinol + NAD+ (R03816, EC 1.6.5.2). Catalysed by NAD(P)H dehydrogenase (quinone): BKM03_21095; NAD(P)H dehydrogenase (quinone): BKM03_21340; NAD(P)H dehydrogenase (quinone): BKM03_16900.
  Links 2-Polyprenyl-3-methyl-6-methoxy-1,4-benzoquinone and 2-Polyprenyl-3-methyl-5-hydroxy-6-methoxy-1,4-benzoquinone. 2-Polyprenyl-3-methyl-6-methoxy-1,4-benzoquinone + Reduced acceptor + Oxygen <=> 2-Polyprenyl-3-methyl-5-hydroxy-6-methoxy-1,4-benzoquinone + Acceptor + H2O (R08775, EC 1.14.13.-). Catalysed by 3-demethoxyubiquinol 3-hydroxylase: BKM03_03360.
  Menaquinone => Menaquinol. Menaquinone + H+ + NADH <=> Menaquinol + NAD+ (R02964, EC 1.6.5.2). Catalysed by NAD(P)H dehydrogenase (quinone): BKM03_21095; NAD(P)H dehydrogenase (quinone): BKM03_21340; NAD(P)H dehydrogenase (quinone): BKM03_16900.
  3-(4-Hydroxyphenyl)pyruvate => Homogentisate. 3-(4-Hydroxyphenyl)pyruvate + Oxygen <=> Homogentisate + CO2 (R02521, EC 1.13.11.27). Catalysed by 4-hydroxyphenylpyruvate dioxygenase: hppD (BKM03_11445).
  4-Hydroxybenzoyl-CoA => 4-Hydroxybenzoate. 4-Hydroxybenzoyl-CoA + H2O <=> 4-Hydroxybenzoate + CoA (R01301, EC 3.1.2.23). Catalysed by 4-hydroxybenzoyl-CoA thioesterase: ybgC (BKM03_08970).
  2-Polyprenyl-6-methoxyphenol + Oxygen <=> 2-Polyprenyl-6-methoxy-1,4-benzoquinone + H2O (R08773, EC 1.14.13.-). Catalysed by 2-octaprenyl-6-methoxyphenol hydroxylase: BKM03_27475.
  2-Polyprenyl-6-methoxy-1,4-benzoquinone + S-Adenosyl-L-methionine <=> 2-Polyprenyl-3-methyl-6-methoxy-1,4-benzoquinone + S-Adenosyl-L-homocysteine (R08774). Catalysed by demethylmenaquinone methyltransferase / 2-methoxy-6-polyprenyl-1,4-benzoquinol methylase: BKM03_27090.

[Modules complete in this genome]
  Ubiquinone biosynthesis, prokaryotes, chorismate (+ polyprenyl-PP) => ubiquinol (M00117)
